Pathway: Sphingolipid metabolism - Streptomyces phaeolivaceus
KEGG pathway sphv00600
Organism: Streptomyces phaeolivaceus (Prokaryotes > Bacteria > Actinomycetota > Streptomyces)
Derived from the reference map by orthology, which does not show that the pathway is active here.
Class: Metabolism > Lipid metabolism

Reactions
- Digalactosylceramide => Galactosylceramide. Digalactosylceramide + H2O <=> Galactosylceramide + D-Galactose (R04019, EC 3.2.1.22). Catalysed by alpha-galactosidase: F9278_05255, F9278_16940, F9278_40850.
- Lactosylceramide => Glucosylceramide. Lactosylceramide + H2O <=> Glucosylceramide + D-Galactose (R03355, EC 3.2.1.23). Catalysed by beta-galactosidase: F9278_03105, F9278_24965, F9278_38490, F9278_40265, F9278_43315.
- Gangliotriaosylceramide-II3 sulfate => Lactosylceramide sulfate. Gangliotriaosylceramide-II3 sulfate + H2O <=> Lactosylceramide sulfate + N-Acetyl-D-galactosamine (R12963, EC 3.2.1.52). Catalysed by hexosaminidase: F9278_16770, F9278_17725, F9278_31525.
- GM4 => Galactosylceramide. Galactosylceramide + N-Acetylneuraminate <=> GM4 + H2O (R04018, EC 3.2.1.18). Catalysed by sialidase-1: F9278_11675, F9278_13735, F9278_39830.
- Globoside => alpha-D-Galactosyl-(1->4)-beta-D-galactosyl-(1->4)-beta-D-glucosyl-(1<->1)-ceramide. alpha-D-Galactosyl-(1->4)-beta-D-galactosyl-(1->4)-beta-D-glucosyl-(1<->1)-ceramide + N-Acetyl-D-galactosamine <=> Globoside + H2O (R04184, EC 3.2.1.52). Catalysed by hexosaminidase: F9278_16770, F9278_17725, F9278_31525.
- alpha-D-Galactosyl-(1->4)-beta-D-galactosyl-(1->4)-beta-D-glucosyl-(1<->1)-ceramide => Lactosylceramide. alpha-D-Galactosyl-(1->4)-beta-D-galactosyl-(1->4)-beta-D-glucosyl-(1<->1)-ceramide + H2O <=> D-Galactose + Lactosylceramide (R03618, EC 3.2.1.22). Catalysed by alpha-galactosidase: F9278_05255, F9278_16940, F9278_40850.
- N-Acetyl-D-galactosaminyl-(N-acetylneuraminyl)-D-galactosyl-D-glucosylceramide => GM3. N-Acetyl-D-galactosaminyl-(N-acetylneuraminyl)-D-galactosyl-D-glucosylceramide + H2O <=> GM3 + N-Acetyl-D-galactosamine (R04586, EC 3.2.1.52). Catalysed by hexosaminidase: F9278_16770, F9278_17725, F9278_31525.
- GM3 => Lactosylceramide. Lactosylceramide + N-Acetylneuraminate <=> GM3 + H2O (R03491, EC 3.2.1.18). Catalysed by sialidase-1: F9278_11675, F9278_13735, F9278_39830.
- GA2 => Lactosylceramide. GA2 + H2O <=> Lactosylceramide + N-Acetyl-D-galactosamine (R03492, EC 3.2.1.52). Catalysed by hexosaminidase: F9278_16770, F9278_17725, F9278_31525.
